3,4-dihydroxybenzoate biosynthesis in Streptomyces spinoverrucosus

Class: Aromatic compound metabolism. Proteins placed by automatic annotation (unreviewed entries).

Sub-pathway: 3,4-dihydroxybenzoate from 3-dehydroquinate
Step 2 of 2: 3-dehydroshikimate dehydratase (EC 4.2.1.118). Genes: SSP24_08240 (A0A4Y3VBV0)
  3-dehydroshikimate = 3,4-dihydroxybenzoate + H2O [RHEA:24848]
